A KEGG organism pathway
Organism: Nocardia farcinica IFM 10152 (Prokaryotes > Bacteria > Actinomycetota > Nocardia)
Derived from the reference map by orthology, which does not show that the pathway is active here.

[Reactions]
  1D-myo-Inositol 3-phosphate => myo-Inositol. 1D-myo-Inositol 3-phosphate + H2O <=> myo-Inositol + Orthophosphate (R01187, EC 3.1.3.25). Catalysed by myo-inositol-1(or 4)-monophosphatase: NFA_15800, NFA_18510, NFA_37570.
  Inositol 1-phosphate => myo-Inositol. Inositol 1-phosphate + H2O <=> myo-Inositol + Orthophosphate (R01185, EC 3.1.3.25). Catalysed by myo-inositol-1(or 4)-monophosphatase: NFA_15800, NFA_18510, NFA_37570.
  3-Oxopropanoate => Acetyl-CoA. 3-Oxopropanoate + CoA + NAD+ <=> Acetyl-CoA + CO2 + NADH + H+ (R00705, EC 1.2.1.18, 1.2.1.27). Catalysed by malonate-semialdehyde dehydrogenase (acetylating) / methylmalonate-semialdehyde dehydrogenase: NFA_10370.
  3-Oxopropanoate => Acetyl-CoA. 3-Oxopropanoate + CoA + NADP+ <=> Acetyl-CoA + CO2 + NADPH + H+ (R00706, EC 1.2.1.18). Catalysed by malonate-semialdehyde dehydrogenase (acetylating) / methylmalonate-semialdehyde dehydrogenase: NFA_10370.
  Glycerone phosphate => D-Glyceraldehyde 3-phosphate. D-Glyceraldehyde 3-phosphate <=> Glycerone phosphate (R01015, EC 5.3.1.1). Catalysed by triosephosphate isomerase (TIM): tpi (NFA_35870).
  1D-myo-Inositol 3-phosphate => 1-Phosphatidyl-1D-myo-inositol 3-phosphate. 1D-myo-Inositol 3-phosphate + CDP-diacylglycerol <=> 1-Phosphatidyl-1D-myo-inositol 3-phosphate + CMP (R13328, EC 2.7.8.-). Catalysed by phosphatidylinositol phosphate synthase: NFA_37100.
  myo-Inositol 4-phosphate => myo-Inositol. myo-Inositol 4-phosphate + H2O <=> myo-Inositol + Orthophosphate (R01186, EC 3.1.3.25). Catalysed by myo-inositol-1(or 4)-monophosphatase: NFA_15800, NFA_18510, NFA_37570.
  D-Glucose 6-phosphate <=> 1D-myo-Inositol 3-phosphate (R07324, EC 5.5.1.4). Catalysed by myo-inositol-1-phosphate synthase: NFA_55520.

The pathway described above: Inositol phosphate metabolism - Nocardia farcinica IFM 10152
KEGG pathway nfa00562
Class: Metabolism > Carbohydrate metabolism
